L-proline biosynthesis in Fervidicella metallireducens AeB

Class: Amino-acid biosynthesis. Proteins placed by automatic annotation (unreviewed entries).

Sub-pathway: L-proline from L-glutamate 5-semialdehyde
Step 1 of 1: pyrroline-5-carboxylate reductase (EC 1.5.1.2). Genes: proC (Q428_02885, A0A017RXG6)
  L-proline + NAD(+) = (S)-1-pyrroline-5-carboxylate + NADH + 2 H(+) [RHEA:14105]
  L-proline + NADP(+) = (S)-1-pyrroline-5-carboxylate + NADPH + 2 H(+) [RHEA:14109]
